Riboflavin biosynthesis in Citrobacter koseri ATCC BAA-895

Class: Cofactor biosynthesis. Proteins placed by automatic annotation (unreviewed entries).

Sub-pathway: 5-amino-6-(D-ribitylamino)uracil from GTP
Step 2 of 4: diaminohydroxyphosphoribosylaminopyrimidine deaminase (EC 3.5.4.26); 5-amino-6-(5-phosphoribosylamino)uracil reductase (EC 1.1.1.193). Genes: CKO_02747 (A8AK40)
  2,5-diamino-6-hydroxy-4-(5-phosphoribosylamino)-pyrimidine + H2O + H(+) = 5-amino-6-(5-phospho-D-ribosylamino)uracil + NH4(+) [RHEA:21868]
  5-amino-6-(5-phospho-D-ribitylamino)uracil + NADP(+) = 5-amino-6-(5-phospho-D-ribosylamino)uracil + NADPH + H(+) [RHEA:17845]

Sub-pathway: riboflavin from 2-hydroxy-3-oxobutyl phosphate and 5-amino-6-(D-ribitylamino)uracil
Step 2 of 2: riboflavin synthase (EC 2.5.1.9). Genes: CKO_01677 (A8AH46)
  2 6,7-dimethyl-8-(1-D-ribityl)lumazine + H(+) = 5-amino-6-(D-ribitylamino)uracil + riboflavin [RHEA:20772]
